N-acetylneuraminate degradation in Streptomyces collinus Tu 365

Class: Amino-sugar metabolism. Proteins placed by automatic annotation (unreviewed entries).

Sub-pathway: D-fructose 6-phosphate from N-acetylneuraminate
Step 5 of 5: glucosamine-6-phosphate deaminase (EC 3.5.99.6). Genes: nagB (B446_24650, S5V177)
  alpha-D-glucosamine 6-phosphate + H2O = beta-D-fructose 6-phosphate + NH4(+) [RHEA:12172]
